Protein translocation > nucleus > nucleocytoplasmic transport > nuclear pore complex (NPC) > nuclear basket > nucleoporin (NUA)
Cardamine hirsuta, MapMan bin assignment (PLAZA 5.0)

Identifier: 23.5.1.1.5.2
Parent bin: Protein translocation > nucleus > nucleocytoplasmic transport > nuclear pore complex (NPC) > nuclear basket

Genes assigned to this bin (1):
- CARHR072950
